Organism: Sequoiadendron giganteum
Source: MapMan bin assignment (PLAZA 5.0)

Genes assigned to this bin (16):
SEGI_00279, SEGI_01047, SEGI_03277, SEGI_08076, SEGI_08880, SEGI_10989, SEGI_16493, SEGI_18180, SEGI_20755, SEGI_23311, SEGI_24663, SEGI_32702, SEGI_34494, SEGI_34959, SEGI_37794, SEGI_38592

MapMan bin: Phytohormone action > signalling peptides > CRP (cysteine-rich-peptide) category > GASA/GAST-peptide activity > GASA-precursor polypeptide
Identifier: 11.10.2.1.1
Parent bin: Phytohormone action > signalling peptides > CRP (cysteine-rich-peptide) category > GASA/GAST-peptide activity
